Organism: Gallus gallus

Inferred computationally, by protein orthology, from the curated human pathway; names of forms and residue numbers follow that pathway's proteins.

Steps, following the curated links (steps without a link are placed after those that make their inputs):

Step 1: CREB3L3 translocates from the endoplasmic reticulum membrane to the Golgi membrane
Reaction: CREB3L3 [endoplasmic reticulum membrane] => CREB3L3 [Golgi membrane]
References, PMID: 19883396, 16236796, 16469704, 17875199
Followed by: step 2

Step 2: MBTPS1 (S1P) cleaves CREB3L3
Reaction: CREB3L3 => CREB3L3(365-461) + CREB3L3(1-364)
Takes place in: Golgi membrane
Enzyme or catalyst: MBTPS1, serine-type endopeptidase activity (EC 3.4.21.-)
References, PMID: 19883396, 16469704, 17875199
Followed by: step 3

Step 3: MBTPS2 (S2P) cleaves CREB3L3
Reaction: CREB3L3(1-364) [Golgi membrane] => CREB3L3(1-323) [cytosol] + CREB3L3(324-364) [Golgi membrane]
Enzyme or catalyst: MBTPS2 [Golgi membrane], metalloendopeptidase activity (EC 3.4.24.-)
References, PMID: 16469704, 17875199
Followed by: step 4

Step 4: CREB3L3 translocates from the cytosol to the nucleus
Reaction: CREB3L3(1-323) [cytosol] => CREB3L3(1-323) [nucleoplasm]
References, PMID: 19883396, 11353085, 17875199

Step 5: MBTPS1 (S1P) cleaves CREB3
Reaction: CREB3L4(1-371) => CREB3L4(1-291) + CREB3L4(292-371)
Takes place in: Golgi membrane
Enzyme or catalyst: MBTPS1, serine-type endopeptidase activity (EC 3.4.21.-)
References, PMID: 20546900, 12138176, 16940180, 16236796

Step 6: CREBRF binds CREB3
Reaction: CREB3L4(1-256) + CREBRF => CREB3:CREBRF
Takes place in: nucleoplasm
Where:
  CREB3:CREBRF = complex of CREB3L4(1-256), CREBRF
References, PMID: 18391022

Members (5): CREB3L3, CREB3L4, CREBRF, MBTPS1, MBTPS2

Pathway: CREB3 factors activate genes
Reactome R-GGA-8874211

Parent pathway: Unfolded Protein Response (UPR)

References, PMID: 21454302, 25821458, 21711675, 21438114